Organism: Micromonospora coriariae. Proteins placed by automatic annotation (unreviewed entries).

Sub-pathway: D-ribose 5-phosphate from beta-D-ribopyranose
Step 2 of 2: ribokinase (EC 2.7.1.15). Genes: rbsK (GA0070607_0046, A0A1C4U2G6), rbsK (GA0070607_1354, A0A1C4UZC9), rbsK (GA0070607_5198, A0A1C4XFR4)
  D-ribose + ATP = D-ribose 5-phosphate + ADP + H(+) [RHEA:13697]

Pathway: D-ribose degradation (carbohydrate metabolism) in Micromonospora coriariae.
